Urate degradation in Prunus yedoensis var. nudiflora

Class: Purine metabolism. Proteins placed by automatic annotation (unreviewed entries).

Sub-pathway: (S)-allantoin from urate
Step 1 of 3: factor independent urate hydroxylase (EC 1.7.3.3). Genes: Pyn_38121 (A0A314Z7M9)
  urate + O2 + H2O = 5-hydroxyisourate + H2O2 [RHEA:21368]
